Organism: Paraprevotella clara YIT 11840. Proteins placed by automatic annotation (unreviewed entries).

Sub-pathway: L-threonine from L-aspartate
Step 1 of 5: aspartate kinase (EC 2.7.2.4). Genes: HMPREF9441_03223 (G5SV08)
  L-aspartate + ATP = 4-phospho-L-aspartate + ADP [RHEA:23776]
Step 1 of 5: aspartate kinase (EC 2.7.2.4); homoserine dehydrogenase (EC 1.1.1.3). Genes: HMPREF9441_01018 (G5SP23)
  L-aspartate + ATP = 4-phospho-L-aspartate + ADP [RHEA:23776]
  L-homoserine + NAD(+) = L-aspartate 4-semialdehyde + NADH + H(+) [RHEA:15757]
  L-homoserine + NADP(+) = L-aspartate 4-semialdehyde + NADPH + H(+) [RHEA:15761]
Step 2 of 5: aspartate-semialdehyde dehydrogenase (EC 1.2.1.11). Genes: asd (HMPREF9441_00432, G5SM59)
  L-aspartate 4-semialdehyde + phosphate + NADP(+) = 4-phospho-L-aspartate + NADPH + H(+) [RHEA:24284]
Step 5 of 5: threonine synthase (EC 4.2.3.1). Genes: HMPREF9441_01016 (G5SP21)
  O-phospho-L-homoserine + H2O = L-threonine + phosphate [RHEA:10840]

Pathway: L-threonine biosynthesis (amino-acid biosynthesis) in Paraprevotella clara YIT 11840.
